Phosphatidylethanolamine biosynthesis in Serendipita indica DSM 11827

Class: Phospholipid metabolism. Proteins placed by automatic annotation (unreviewed entries).

Sub-pathway: phosphatidylethanolamine from CDP-diacylglycerol
Step 2 of 2: phosphatidylserine decarboxylase (EC 4.1.1.65). Genes: PSD1 (PIIN_02478, G4TBC7), PSD2 (PIIN_01767, G4U3D6)
  a 1,2-diacyl-sn-glycero-3-phospho-L-serine + H(+) = a 1,2-diacyl-sn-glycero-3-phosphoethanolamine + CO2 [RHEA:20828]
